Organism: Salvia bowleyana
Source: MapMan bin assignment (PLAZA 5.0)

Genes assigned to this bin (1):
- SalBow4G3219

MapMan bin: DNA damage response > homologous recombination repair (HR) > Smc5-Smc6 complex > NSE5-NSE6 subcomplex > component NSE5
Identifier: 14.3.6.3.1
Parent bin: DNA damage response > homologous recombination repair (HR) > Smc5-Smc6 complex > NSE5-NSE6 subcomplex
